EMBL GEMs Amycolatopsis halophila YIM 93223: Reactions with no subsystem
Organism: Amycolatopsis halophila YIM 93223
24 reactions and 16 genes.

1. Arsenate reductase (thioredoxin) (ASR2), EC 1.20.4.4
   Arsenate + Reduced thioredoxin => Arsenite + H2O + Oxidized thioredoxin  (cytosol)
   Genes: WP_034268129.1

2. 4 carboxymuconolactone decarboxylase (CMLDC), EC 4.1.1.44
   4-Carboxymuconolactone => CO2 + H+ + 5-Oxo-4,5-dihydrofuran-2-acetate  (cytosol)
   Genes: WP_084037621.1

3. CYSS2, EC 2.5.1.47
   O-Acetyl-L-serine + Thiosulfate => Acetate + S-Sulfo-L-cysteine  (cytosol)
   Genes: WP_051399587.1

4. 3 hydroxyacyl CoA dehydratase  3 hydroxydodecanoyl CoA (ECOAH5_2)
   (S)-3-Hydroxydodecanoyl-CoA <=> H2O + Trans Dodec 2 enoyl CoA  (cytosol)
   Genes: WP_034274856.1 or WP_084036887.1

5. NAD(P)H-flavin oxidoreductase (FLDO), EC 1.5.1.39
   Reduced FMN + NADP+ => FMN + H+ + NADPH  (cytosol)
   Genes: WP_034268472.1

6. 3 hydroxyacyl CoA dehydrogenase  acetoacetyl CoA (HACD1_2)
   Acetoacetyl-CoA + H+ + NADH <=> NAD+ + S 3 Hydroxybutyryl CoA  (cytosol)
   Genes: WP_034274180.1

7. 3 hydroxyacyl CoA dehydratase  3 hydroxybutanoyl CoA (ECOAH1_2)
   S 3 Hydroxybutyryl CoA <=> Crotonoyl-CoA + H2O  (cytosol)
   Genes: WP_034274856.1 or WP_084036887.1

8. Acetohydroxy acid isomeroreductase (KARA1i), EC 1.1.1.86
   (S)-2-Acetolactate + H+ + NADPH => (R)-2,3-Dihydroxy-3-methylbutanoate + NADP+  (cytosol)
   Genes: WP_034273576.1

9. 3-ketoacyl-CoA thiolase (KAT2), EC 2.3.1.9
   3-Oxohexanoyl-CoA + CoA => Acetyl-CoA + Butanoyl-CoA  (cytosol)
   Genes: WP_034268995.1 or WP_034269938.1 or WP_051399505.1

10. Hydroxymethylglutaryl CoA synthase (ir) (HMGCOASi), EC 2.3.3.10
   Acetoacetyl-CoA + Acetyl-CoA + H2O => CoA + H+ + Hydroxymethylglutaryl CoA  (cytosol)

11. 3-ketoacyl-CoA thiolase (KAT3), EC 2.3.1.9
   3-Oxooctanoyl-CoA + CoA => Acetyl-CoA + Hexanoyl-CoA (n-C6:0CoA)  (cytosol)
   Genes: WP_034268995.1 or WP_034269938.1 or WP_051399505.1

12. 3-ketoacyl-CoA thiolase (KAT4), EC 2.3.1.9
   3-Oxodecanoyl-CoA + CoA => Acetyl-CoA + Octanoyl-CoA (n-C8:0CoA)  (cytosol)
   Genes: WP_034268995.1 or WP_034269938.1 or WP_051399505.1

13. 3-ketoacyl-CoA thiolase (KAT5), EC 2.3.1.9
   3-Oxododecanoyl-CoA + CoA => Acetyl-CoA + Decanoyl-CoA (n-C10:0CoA)  (cytosol)
   Genes: WP_034268995.1 or WP_034269938.1 or WP_051399505.1

14. 3-ketoacyl-CoA thiolase (KAT6), EC 2.3.1.9
   3-Oxotetradecanoyl-CoA + CoA => Acetyl-CoA + Dodecanoyl-CoA (n-C12:0CoA)  (cytosol)
   Genes: WP_034268995.1 or WP_034269938.1 or WP_051399505.1

15. 3-ketoacyl-CoA thiolase (KAT7), EC 2.3.1.9
   3-Oxohexadecanoyl-CoA + CoA => Acetyl-CoA + Tetradecanoyl-CoA (n-C14:0CoA)  (cytosol)
   Genes: WP_034268995.1 or WP_034269938.1 or WP_051399505.1

16. Nicotinate phosphoribosyltransferase (NCTPPRT)
   Nicotinate D-ribonucleotide + Diphosphate <=> H+ + Nicotinate + 5-Phospho-alpha-D-ribose 1-diphosphate  (cytosol)

17. OP4ENH3, EC 4.2.1.80
   H2O + 2-Oxopent-4-enoate => 4-Hydroxy-2-oxopentanoate  (cytosol)
   Genes: WP_034269104.1

18. Phosphoglycerate mutase (PGM_1), EC 5.4.2.12
   3-Phospho-D-glycerate <=> D-Glycerate 2-phosphate  (cytosol)
   Genes: WP_084037655.1

19. PPGKr, EC 3.1.3.9
   D-Glucose 6-phosphate + H2O => D-Glucose + Phosphate  (cytosol)
   Genes: WP_034272741.1

20. Xylose isomerase (XYLI2i), EC 5.3.1.5
   D-Fructose => D-Glucose  (cytosol)
   Genes: WP_034276270.1

21. Cystathionine g lyase (CYSTGL_1)
   H2O + L Cystathionine => 2-Oxobutanoate + L-Cysteine + Ammonium  (cytosol)
   Genes: WP_034267652.1

22. O succinylhomoserine lyase  L cysteine (SHSL1_1)
   L-Cysteine + O-Succinyl-L-homoserine => H+ + Succinate + L Cystathionine  (cytosol)
   Genes: WP_034267652.1

23. Cystathionine b lyase (CYSTL_1)
   H2O + L Cystathionine => L-Homocysteine + Ammonium + Pyruvate  (cytosol)
   Genes: WP_034267652.1

24. Biomass reaction (Growth)
   0.000215957 10-Formyltetrahydrofolate + 0.497466 L-Alanine + 0.000215957 S-Adenosyl-L-methionine + 0.286451 L-Arginine + 0.233442 L-Asparagine + 0.233442 L-Aspartate + 52.4155 ATP + 0.00504062 Calcium + 0.00504062 Chloride + 0.000557809 CoA + 9.68419e-05 Co2+ + 0.129292 CTP + 0.000686609 Cu2+ + 0.0886878 L-Cysteine + 0.0253397 DATP + 0.0261638 DCTP + 0.0261638 DGTP + 0.0253397 DTTP + 0.000215957 FAD + 0.00650293 Fe2+ + 0.00756142 Fe3+ + 0.254849 L-Glutamine + 0.254849 L-Glutamate + 0.59329 Glycine + 0.208303 GTP + 47.0666 H2O + 0.0917461 L-Histidine + 0.281354 L-Isoleucine + 0.189029 Potassium + 0.436303 L-Leucine + 0.332324 L-Lysine + 0.148832 L-Methionine + 0.00840103 Magnesium + 0.000215957 5,10-Methylenetetrahydrofolate + 0.000669178 Mn2+ + 9.68419e-05 Menaquinol 8 + 0.00177318 NAD+ + 0.000432883 NADP+ + 0.179414 L-Phenylalanine + 0.214074 L-Proline + 0.000215957 Pyridoxal 5'-phosphate + 0.000215957 Riboflavin + 0.208977 L-Serine + 0.004201 Sulfate + 0.000215957 5,6,7,8-Tetrahydrofolate + 0.000215957 Thiamine diphosphate + 0.245675 L-Threonine + 0.0550478 L-Tryptophan + 0.133541 L-Tyrosine + 0.0968419 Undecaprenyl-diphospho-N-acetylmuramoyl-(N-acetylglucosamine)-L-ala-D-glu-meso-2,6-diaminopimeloyl-D-ala-D-ala + 0.139553 UTP + 0.409798 L-Valine + 0.000330231 Zinc => 52.2462 ADP + 52.2462 H+ + 52.242 Phosphate + 0.749462 Diphosphate  (cytosol)